iMB155_NoH2O (Luthey-Schulten-Lab/Minimal_Cell): Alternate Carbon Metabolism
Organism: synthetic bacterium JCVI-Syn3A
10 reactions and 8 genes.
The model file names no subsystems; reactions are grouped by the subsystem or pathway that their identifiers have in BiGG, VMH, KEGG or MetaCyc, so a group may be only a fragment of its pathway.

1. N-acetyl-D-mannosamine kinase (AMANK), EC 2.7.1.60
   N-Acetyl-D-mannosamine + ATP → N-Acetyl-D-mannosamine 6-phosphate + ADP  (cytosol)
   Genes: MMSYN1_0495

2. N-acetylglucosamine-6-phosphate deacetylase (AGDC), EC 3.5.1.25
   N-Acetyl-D-glucosamine 6-phosphate → Acetate + D-Glucosamine 6-phosphate  (cytosol)
   Genes: MMSYN1_0493

3. Glucosamine-6-phosphate deaminase (G6PDA), EC 3.5.99.6
   D-Glucosamine 6-phosphate ⇌ D-Fructose 6-phosphate + NH3  (cytosol)
   Genes: MMSYN1_0726

4. Mannose-6-phosphate isomerase (MAN6PI), EC 5.3.1.8
   D-Mannose 6-phosphate ⇌ D-Fructose 6-phosphate  (cytosol)
   Genes: MMSYN1_0435

5. Phosphopentomutase (PPM), EC 5.4.2, 5.4.2.2, 5.4.2.7
   D-ribose 1-phosphate ⇌ D-ribose 5-phosphate  (cytosol)
   Genes: MMSYN1_0733

6. Phosphopentomutase 2 (deoxyribose) (PPM2), EC 5.4.2.7
   2-Deoxy-D-ribose 1-phosphate ⇌ 2-Deoxy-D-ribose 5-phosphate  (cytosol)
   Genes: MMSYN1_0733

7. Deoxyribose-phosphate aldolase (DRPA), EC 4.1.2.4
   2-Deoxy-D-ribose 5-phosphate ⇌ Acetaldehyde + Glyceraldehyde 3-phosphate  (cytosol)
   Genes: MMSYN1_0732

8. Glycerol kinase (GLYK), EC 2.7.1.30
   ATP + Glycerol → ADP + Glycerol 3-phosphate  (cytosol)
   Genes: MMSYN1_0218

9. Phosphoglucomutase (PGMT), EC 5.4.2.2, 5.4.2.5, 5.4.2.8
   D-Glucose 6-phosphate ⇌ D-Glucose 1-phosphate  (cytosol)
   Genes: MMSYN1_0733

10. UDPglucose 4-epimerase (UDPG4E), EC 5.1.3.2
   UDP-glucose ⇌ UDP-galactose  (cytosol)
   Genes: MMSYN1_0813

Genes: MMSYN1_0495, MMSYN1_0493, MMSYN1_0726, MMSYN1_0435, MMSYN1_0733, MMSYN1_0732, MMSYN1_0218, MMSYN1_0813